Pathway: Virion - Hepatitis viruses - Thalassiosira pseudonana
KEGG pathway tps03272
Organism: Thalassiosira pseudonana (Eukaryotes > Protists > Stramenopiles > Diatoms)
The steps and any description are KEGG's general ones. This genome's genes are matched to them by orthology.
Class: Genetic Information Processing > Information processing in viruses

## Genes
  THAPSDRAFT_34973: hypothetical protein [K01278; EC 3.4.14.5]
  THAPSDRAFT_7887: predicted protein [K12197]
  THAPSDRAFT_bd409: copia-like retroelement pol polyprotein found-like protein [K12194]
  VPS4 (THAPSDRAFT_821): vacuolar protein sorting-associated protein [K12196]
  THAPSDRAFT_8959: predicted protein [K12196]
  THAPS_23630: predicted protein [K12183]
